Regulon: Do007928.1 targets
Species: Dichanthelium oligosanthes
Database: PlantRegMap
Method: promoter scan with the factor's binding motif, no further support

Genes with the motif in their promoter (435):
Do000110.1, Do000131.1, Do000175.1, Do000177.1, Do000192.1, Do000276.1, Do000340.1, Do000359.1, Do000366.1, Do000485.1, Do000555.1, Do000599.1, Do000631.1, Do000709.1, Do000936.1, Do001056.1, Do001109.1, Do001235.1, Do001236.1, Do001366.1, Do001507.1, Do001521.1, Do001548.1, Do001673.1, Do001690.1,
Do001720.1, Do001858.1, Do001909.1, Do001913.1, Do001967.1, Do002005.1, Do002047.1, Do002096.1, Do002105.1, Do002146.1, Do002283.1, Do002342.1, Do002434.1, Do002488.1, Do002526.1, Do002600.1, Do002836.1, Do002838.1, Do002849.1, Do002861.1, Do002974.1, Do003313.1, Do003411.1, Do003456.1, Do003604.1,
Do003642.1, Do003655.1, Do003667.1, Do003675.1, Do003897.1, Do003982.1, Do003989.1, Do004031.1, Do004150.1, Do004241.1, Do004300.1, Do004433.1, Do004628.1, Do004723.1, Do004765.1, Do004782.1, Do004783.1, Do004860.1, Do004919.1, Do004983.1, Do005105.1, Do005111.1, Do005252.1, Do005288.1, Do005649.1,
Do005794.1, Do005838.1, Do005911.1, Do005973.1, Do006039.1, Do006295.1, Do006463.1, Do006585.1, Do006592.1, Do006797.1, Do006810.1, Do006833.1, Do006963.1, Do007048.1, Do007097.1, Do007136.1, Do007137.1, Do007400.1, Do007635.1, Do007707.1, Do007782.1, Do007800.1, Do007806.1, Do007881.1, Do007911.1,
Do007937.1, Do007984.1, Do008016.1, Do008037.1, Do008111.1, Do008156.1, Do008212.1, Do008215.1, Do008261.1, Do008276.1, Do008280.1, Do008444.1, Do008452.1, Do008472.1, Do008562.1, Do008592.1, Do008638.1, Do008661.1, Do008687.1, Do008785.1, Do008955.1, Do009107.1, Do009113.1, Do009133.1, Do009150.1,
Do009290.1, Do009564.1, Do009568.1, Do009622.1, Do009674.1, Do009726.1, Do009785.1, Do009880.1, Do010070.1, Do010162.1, Do010242.1, Do010277.1, Do010282.1, Do010329.1, Do010484.1, Do010501.1, Do010610.1, Do010712.1, Do010724.1, Do010735.1, Do010772.1, Do010834.1, Do011086.1, Do011144.1, Do011209.1,
Do011222.1, Do011277.1, Do011291.1, Do011298.1, Do011319.1, Do011328.1, Do011387.1, Do011418.1, Do011464.1, Do011514.1, Do011519.1, Do011547.1, Do011569.1, Do011708.1, Do011786.1, Do011901.1, Do011981.1, Do011985.1, Do012014.1, Do012015.1, Do012115.1, Do012150.1, Do012241.1, Do012253.1, Do012362.1,
Do012427.1, Do012522.1, Do012606.1, Do012728.1, Do012731.1, Do012756.1, Do013040.1, Do013050.1, Do013176.1, Do013235.1, Do013316.1, Do013342.1, Do013438.1, Do013472.1, Do013620.1, Do013652.1, Do013666.1, Do013837.1, Do013840.1, Do013942.1, Do013965.1, Do014178.1, Do014307.1, Do014322.1, Do014356.1,
Do014404.1, Do014557.1, Do014698.1, Do014705.1, Do014793.1, Do015018.1, Do015074.1, Do015098.1, Do015100.1, Do015279.1, Do015301.1, Do015355.1, Do015390.1, Do015437.1, Do015522.1, Do015538.1, Do015640.1, Do015737.1, Do015761.1, Do016019.1, Do016069.1, Do016146.1, Do016180.1, Do016471.1, Do016652.1,
Do016702.1, Do016723.1, Do016803.1, Do016810.1, Do016861.1, Do016957.1, Do016977.1, Do017019.1, Do017056.1, Do017084.1, Do017105.1, Do017297.1, Do017329.1, Do017347.1, Do017363.1, Do017505.1, Do017508.1, Do017549.1, Do017665.1, Do017753.1, Do017852.1, Do017907.1, Do017982.1, Do018067.1, Do018108.1,
Do018297.1, Do018331.1, Do018424.1, Do018455.1, Do018465.1, Do018471.1, Do018482.1, Do018523.1, Do018580.1, Do018628.1, Do018699.1, Do018708.1, Do018711.1, Do018941.1, Do018958.1, Do019048.1, Do019050.1, Do019092.1, Do019140.1, Do019178.1, Do019233.1, Do019239.1, Do019290.1, Do019476.1, Do019500.1,
Do019513.1, Do019594.1, Do019637.1, Do019676.1, Do019695.1, Do019700.1, Do019750.1, Do019808.1, Do019832.1, Do019886.1, Do019910.1, Do019954.1, Do019995.1, Do020032.1, Do020110.1, Do020314.1, Do020394.1, Do020455.1, Do020474.1, Do020493.1, Do020619.1, Do020632.1, Do020736.1, Do021002.1, Do021052.1,
Do021215.1, Do021298.1, Do021322.1, Do021348.1, Do021389.1, Do021408.1, Do021523.1, Do021559.1, Do021602.1, Do021623.1, Do021640.1, Do021652.1, Do021709.1, Do021732.1, Do021883.1, Do021901.1, Do021914.1, Do021930.1, Do022012.1, Do022018.1, Do022151.1, Do022437.1, Do022438.1, Do022506.1, Do022508.1,
Do022639.1, Do022749.1, Do022789.1, Do022836.1, Do022932.1, Do023018.1, Do023121.1, Do023329.1, Do023332.1, Do023631.1, Do023730.1, Do023788.1, Do023922.1, Do023961.1, Do024052.1, Do024058.1, Do024502.1, Do024528.1, Do024680.1, Do024706.1, Do024773.1, Do024938.1, Do025019.1, Do025093.1, Do025099.1,
Do025131.1, Do025148.1, Do025267.1, Do025345.1, Do025480.1, Do025484.1, Do025588.1, Do025712.1, Do025825.1, Do025868.1, Do026066.1, Do026248.1, Do026276.1, Do026279.1, Do026332.1, Do026351.1, Do026405.1, Do026439.1, Do026473.1, Do026539.1, Do026620.1, Do026658.1, Do026697.1, Do026702.1, Do026730.1,
Do026766.1, Do026828.1, Do026885.1, Do027016.1, Do027056.1, Do027097.1, Do027134.1, Do027137.1, Do027181.1, Do027231.1, Do027245.1, Do027305.1, Do027415.1, Do027450.1, Do027482.1, Do027493.1, Do027499.1, Do027501.1, Do027515.1, Do027569.1, Do027600.1, Do027698.1, Do027709.1, Do027720.1, Do028193.1,
Do028271.1, Do028353.1, Do028368.1, Do028380.1, Do028421.1, Do028489.1, Do028523.1, Do028528.1, Do028554.1, Do028639.1, Do028658.1, Do028680.1, Do028712.1, Do028714.1, Do028746.1, Do028801.1, Do028863.1, Do028901.1, Do028933.1, Do028961.1, Do028991.1, Do029188.1, Do029199.1, Do029234.1, Do029294.1,
Do029296.1, Do029334.1, Do029443.1, Do029472.1, Do029482.1, Do029707.1, Do030019.1, Do030038.1, Do030119.1, Do030142.1
